L-proline biosynthesis in Pradoshia eiseniae

Class: Amino-acid biosynthesis. Proteins placed by automatic annotation (unreviewed entries).

Sub-pathway: L-glutamate 5-semialdehyde from L-glutamate
Step 1 of 2: glutamate 5-kinase (EC 2.7.2.11). Genes: proB (CYL18_04645, A0A2S7N565)
  L-glutamate + ATP = L-glutamyl 5-phosphate + ADP [RHEA:14877]
Step 2 of 2: glutamate-5-semialdehyde dehydrogenase (EC 1.2.1.41). Genes: proA (CYL18_04650, A0A2S7N557)
  L-glutamate 5-semialdehyde + phosphate + NADP(+) = L-glutamyl 5-phosphate + NADPH + H(+) [RHEA:19541]

Sub-pathway: L-glutamate 5-semialdehyde from L-ornithine
Step 1 of 1: ornithine aminotransferase (EC 2.6.1.13). Genes: rocD (CYL18_10160, A0A2S7MZF0)
  a 2-oxocarboxylate + L-ornithine = L-glutamate 5-semialdehyde + an L-alpha-amino acid [RHEA:13877]

Sub-pathway: L-proline from L-glutamate 5-semialdehyde
Step 1 of 1: pyrroline-5-carboxylate reductase (EC 1.5.1.2). Genes: proC (CYL18_01745, A0A2S7N3N8), proC (CYL18_04805, A0A2S7N5E4)
  L-proline + NADP(+) = (S)-1-pyrroline-5-carboxylate + NADPH + 2 H(+) [RHEA:14109]
  L-proline + NAD(+) = (S)-1-pyrroline-5-carboxylate + NADH + 2 H(+) [RHEA:14105]
